Organism: Cucumis sativus
Source: MapMan bin assignment (MapMan store resource 536)

Genes assigned to this bin (1):
- csav3_6g047940

MapMan bin: Vesicle trafficking > multi-pathway trafficking regulation > vesicle tethering > TRAPP-III-complex-specific components > component TRAPPC11
Identifier: 22.5.2.7.2
Parent bin: Vesicle trafficking > multi-pathway trafficking regulation > vesicle tethering > TRAPP-III-complex-specific components
